Organism: Aegilops tauschii
Source: MapMan bin assignment (PLAZA 5.0)

Genes assigned to this bin (2):
- AET3Gv20385700
- AET2Gv20617000

MapMan bin: Protein biosynthesis > organelle machinery > mitochondrial ribosome > large ribosomal subunit proteome > component mtRPL27
Identifier: 17.7.1.1.24
Parent bin: Protein biosynthesis > organelle machinery > mitochondrial ribosome > large ribosomal subunit proteome
